One subsystem of AGORA2 Microbacterium gubbeenense DSM 15944, a genome-scale metabolic model of Microbacterium gubbeenense DSM 15944, version 2.01: 5 reactions and 6 genes.
Reactions are grouped by the subsystem they have in other AGORA2 strains.

- 3-hydroxypropanoyl-CoA(4-) + H2O -> 3-hydroxypropionate + CoA + H+ in the cytoplasm. 3-Hydroxyisobutyryl-Coenzyme A Hydrolase (EC 3.1.2.4), encoded by g.207197.CDS.999.
- 4-Aminobutanal + H2O + NAD+ -> 4-Aminobutanoate + 2 H+ + NADH in the cytoplasm. Aminobutyraldehyde Dehydrogenase (EC 1.2.1.-, 1.2.1.19, 1.2.1.3), encoded by g.207197.CDS.2206 or g.207197.CDS.1196 or g.207197.CDS.2134 or g.207197.CDS.162.
- 4-Aminobutanal + H2O + NADP+ <-> 4-Aminobutanoate + 2 H+ + NADPH in the cytoplasm. 4-Aminobutyraldehyde:nad[c]+ oxidoreductase (EC 1.2.1.3), encoded by g.207197.CDS.2206 or g.207197.CDS.1196 or g.207197.CDS.2134.
- L-aspartate + H+ -> beta-alanine + CO2 in the cytoplasm. Aspartate 1-Decarboxylase (EC 4.1.1.11, 4.1.1.15), encoded by g.207197.CDS.893.
- beta-Aminopropion aldehyde + H2O + NAD+ -> beta-alanine + 2 H+ + NADH in the cytoplasm. Beta-Aminopropion Aldehyde:NAD+ Oxidoreductase, encoded by g.207197.CDS.1196 or g.207197.CDS.2134 or g.207197.CDS.2206.

Subsystem: Beta-alanine metabolism